Lysosome - Tunturiibacter empetritectus
KEGG pathway temp04142
Organism: Tunturiibacter empetritectus (Prokaryotes > Bacteria > Acidobacteriota > Tunturiibacter)
Projected from a reference pathway through KEGG orthologs, so not all of it need apply to this organism.
Only part of this genome's gene assignments is listed here.
Class: Cellular Processes > Transport and catabolism

## Genes
RBB75_09025: glycoside hydrolase family 2 TIM barrel-domain containing protein [K01195; EC 3.2.1.31]
RBB75_00295: alpha-L-fucosidase [K01206; EC 3.2.1.51]
